Murein Biosynthesis in Roseospirillum parvum 930I
Subsystem of EMBL GEMs Roseospirillum parvum 930I, a genome-scale metabolic model of Roseospirillum parvum 930I. It holds 13 reactions and 9 genes.
The model file names no subsystems; reactions are grouped by the subsystem or pathway that their identifiers have in BiGG, VMH, KEGG or MetaCyc, so a group may be only a fragment of its pathway.

reaction | equation | compartment | EC | gene rule | PMID
N-Acetylneuraminate pyruvate-lyase | N-Acetyl-D-mannosamine + H2O + Phosphoenolpyruvate => N-Acetylneuraminate + Phosphate | cytosol | 2.5.1.56 | WP_092618285.1 | -
Murein D,D-carboxypeptidase (murein5p3p) (periplasm) | H2O + Two linked disacharide pentapeptide and tripeptide murein units (uncrosslinked, middle of chain) => D-Alanine + Two linked disacharide tetrapeptide and tripeptide murein units (uncrosslinked, middle of chain) | periplasm | 3.4.16.4 | WP_092617046.1 or WP_092620229.1 | -
Murein L,D-carboxypeptidase (murein4p3p) (periplasm) | H2O + Two linked disacharide tetrapeptide and tripeptide murein units (uncrosslinked, middle of chain) => D-Alanine + Two linked disacharide tripeptide murein units (uncrosslinked, middle of chain) | periplasm | 3.4.17.13 | - | -
Murein polymerizing transglycosylase | 2 Undecaprenyl-diphospho-N-acetylmuramoyl-(N-acetylglucosamine)-L-ala-D-glu-meso-2,6-diaminopimeloyl-D-ala-D-ala [cytosol] => 2 H+ [cytosol] + 2 Undecaprenyl diphosphate [cytosol] + Two linked disacharide pentapeptide murein units (uncrosslinked, middle of chain) [periplasm] | several | - | WP_092614220.1 or WP_092614971.1 or WP_092615631.1 or WP_092615724.1 or (WP_092615631.1 and WP_092617560.1) or (WP_092615724.1 and WP_092617560.1) | -
Murein crosslinking transpeptidase 1A:(A2pm->D-ala) (periplasm) | Two linked disacharide pentapeptide murein units (uncrosslinked, middle of chain) => D-Alanine + Two disacharide linked murein units, pentapeptide crosslinked tetrapeptide (A2pm->D-ala) (middle of chain) | periplasm | - | WP_092614220.1 or WP_092614928.1 or WP_092615724.1 | -
Murein D,D-carboxypeptidase (murein5px4p) (periplasm) | H2O + Two disacharide linked murein units, pentapeptide crosslinked tetrapeptide (A2pm->D-ala) (middle of chain) => D-Alanine + Two disacharide linked murein units, tetrapeptide corsslinked tetrapeptide (A2pm->D-ala) (middle of chain) | periplasm | 3.4.16.4 | WP_092617046.1 or WP_092620229.1 | -
Murein crosslinking transpeptidase 1B:(A2pm->A2pm) (periplasm) | Two linked disacharide pentapeptide murein units (uncrosslinked, middle of chain) => D-Alanyl-D-alanine + Two disacharide linked murein units, pentapeptide corsslinked tripeptide (A2pm->A2pm) (middle of chain) | periplasm | - | WP_092614928.1 or WP_092615724.1 | -
Murein D,D-carboxypeptidase (murein5p5p) (periplasm) | H2O + Two linked disacharide pentapeptide murein units (uncrosslinked, middle of chain) => D-Alanine + Two linked disacharide pentapeptide and tetrapeptide murein units (uncrosslinked, middle of chain) | periplasm | 3.4.16.4 | WP_092617046.1 or WP_092620229.1 | -
Murein D,D-carboxypeptidase (murein5p4p) (periplasm) | H2O + Two linked disacharide pentapeptide and tetrapeptide murein units (uncrosslinked, middle of chain) => D-Alanine + Two linked disacharide tetrapeptide murein units (uncrosslinked, middle of chain) | periplasm | 3.4.16.4 | WP_092617046.1 or WP_092620229.1 | -
Murein L,D-carboxypeptidase (murein4p4p) (periplasm) | H2O + Two linked disacharide tetrapeptide murein units (uncrosslinked, middle of chain) => D-Alanine + Two linked disacharide tetrapeptide and tripeptide murein units (uncrosslinked, middle of chain) | periplasm | 3.4.17.13 | - | -
Murein polymerizing transglycosylase 2 (three linked units) | Undecaprenyl-diphospho-N-acetylmuramoyl-(N-acetylglucosamine)-L-ala-D-glu-meso-2,6-diaminopimeloyl-D-ala-D-ala [cytosol] + Two linked disacharide pentapeptide murein units (uncrosslinked, middle of chain) [periplasm] => H+ [cytosol] + Undecaprenyl diphosphate [cytosol] + Three linked disacharide pentapeptide murein units (uncrosslinked, middle of chain) [periplasm] | several | - | WP_092615631.1 or WP_092615724.1 or (WP_092615631.1 and WP_092617560.1) or (WP_092615724.1 and WP_092617560.1) | -
Murein crosslinking transpeptidase 1A:(A2pm->D-ala) (periplasm) | Three linked disacharide pentapeptide murein units (uncrosslinked, middle of chain) => 2 D-Alanine + Three disacharide linked murein units (pentapeptide crosslinked tetrapeptide (A2pm->D-ala) tetrapeptide corsslinked tetrapeptide (A2pm->D-ala)) (middle of chain) | periplasm | - | WP_092614220.1 or WP_092614928.1 or WP_092615724.1 | -
Murein D,D-carboxypeptidase (murein5px4px4p) (periplasm) | H2O + Three disacharide linked murein units (pentapeptide crosslinked tetrapeptide (A2pm->D-ala) tetrapeptide corsslinked tetrapeptide (A2pm->D-ala)) (middle of chain) => D-Alanine + Three disacharide linked murein units (tetrapeptide crosslinked tetrapeptide (A2pm->D-ala) & tetrapeptide corsslinked tetrapeptide (A2pm->D-ala)) (middle of chain) | periplasm | 3.4.16.4 | WP_092617046.1 or WP_092620229.1 | -